Succinyl-CoA degradation in Choiromyces venosus 120613-1

Class: Ketone metabolism. Proteins placed by automatic annotation (unreviewed entries).

Sub-pathway: acetoacetyl-CoA from succinyl-CoA
Step 1 of 1: 3-oxoacid CoA-transferase (EC 2.8.3.5). Genes: L873DRAFT_1686629 (A0A3N4JKF9)
  a 3-oxo acid + succinyl-CoA = a 3-oxoacyl-CoA + succinate [RHEA:24564]
